One subsystem of EMBL GEMs Pseudomonas pachastrellae JCM 12285, a genome-scale metabolic model of Pseudomonas pachastrellae JCM 12285: 8 reactions and 8 genes.
The model file names no subsystems; reactions are grouped by the subsystem or pathway that their identifiers have in BiGG, VMH, KEGG or MetaCyc, so a group may be only a fragment of its pathway.

1. Glycolaldehyde dehydrogenase, EC 1.2.1.21
   Glycolaldehyde + H2O + NAD+ → Glycolate + 2 H+ + NADH  (cytosol)

2. 2-amino-4-hydroxy-6-hydroxymethyldihydropteridine diphosphokinase
   ATP + 2 Amino 4 hydroxy 6 hydroxymethyl 7 8 dihydropteridine → AMP + H+ + 2 Amino 4 hydroxy 6 hydroxymethyl 7 8 dihydropteridine diphosphate  (cytosol)

3. Dihydropteroate synthase, EC 2.5.1.15
   4-Aminobenzoate + 2 Amino 4 hydroxy 6 hydroxymethyl 7 8 dihydropteridine diphosphate → Dihydropteroate + Diphosphate  (cytosol)
   Genes: folP

4. Formyltetrahydrofolate deformylase, EC 3.5.1.10
   10-Formyltetrahydrofolate + H2O → Formate + H+ + 5,6,7,8-Tetrahydrofolate  (cytosol)
   Genes: purU

5. Glycine Cleavage System, EC 2.1.2.10
   Glycine + NAD+ + 5,6,7,8-Tetrahydrofolate → CO2 + 5,10-Methylenetetrahydrofolate + NADH + Ammonium  (cytosol)
   Genes: gcvT and gcvH and gcvP and lpdA

6. Methylenetetrahydrofolate dehydrogenase (NADP), EC 1.5.1.5
   5,10-Methylenetetrahydrofolate + NADP+ ⇌ 5,10-Methenyltetrahydrofolate + NADPH  (cytosol)
   Genes: folD

7. Methenyltetrahydrofolate cyclohydrolase, EC 3.5.4.9
   H2O + 5,10-Methenyltetrahydrofolate ⇌ 10-Formyltetrahydrofolate + H+  (cytosol)
   Genes: folD

8. 5 10 methylenetetrahydrofolatereductase  NADPH, EC 1.5.1.20
   2 H+ + 5,10-Methylenetetrahydrofolate + NADPH → 5-Methyltetrahydrofolate + NADP+  (cytosol)
   Genes: metF

Genes: folP, purU, gcvT, gcvH, gcvP, lpdA, folD, metF

Subsystem: Folate Metabolism